Organism: Pseudomonas viridiflava ICMP 13104. Proteins placed by automatic annotation (unreviewed entries).

Sub-pathway: S-adenosyl-L-methionine from L-methionine
Step 1 of 1: methionine adenosyltransferase (EC 2.5.1.6). Genes: metK (AO067_02530, A0A0W0HM06)
  L-methionine + ATP + H2O = S-adenosyl-L-methionine + phosphate + diphosphate [RHEA:21080]

Pathway: S-adenosyl-L-methionine biosynthesis (amino-acid biosynthesis) in Pseudomonas viridiflava ICMP 13104.
